Upstream protein: TNFSF13B
Organism: Homo sapiens
Modification: phosphorylation
Evidence: text mining, prediction, high-throughput screens or automatic expansion of pathway diagrams; not curated as such by hand; the effect may be indirect
Protein name: Tumor necrosis factor ligand superfamily member 13B

Proteins and sites reported downstream:
1. MTOR: Ser2481 [REACH; PMID 24206092]
2. RELA: Ser276 [REACH; PMID 28374824]